XMP biosynthesis via de novo pathway in Micrococcus endophyticus

Class: Purine metabolism. Proteins placed by automatic annotation (unreviewed entries).

Sub-pathway: XMP from IMP
Step 1 of 1: IMP dehydrogenase (EC 1.1.1.205). Genes: guaB (HDA33_000214, A0A7W9MZ64)
  IMP + NAD(+) + H2O = XMP + NADH + H(+) [RHEA:11708]
